1769779.3 (emmamglass/ProbioticsAndWomensHealth): fatty acid beta-oxidation II (peroxisome)
Organism: Microbulbifer aggregans
3 reactions and 12 genes.
The model file names no subsystems; reactions are grouped by the subsystem or pathway that their identifiers have in BiGG, VMH, KEGG or MetaCyc, so a group may be only a fragment of its pathway.
Gene identifiers with a prefix, such as tbh:Tbon_09115, appear to be sequence matches in KEGG and can belong to other species.

- Myristoyl-CoA + O2 -> H2O2 + (2E)-Tetradecenoyl-CoA in the cytosol. Acyl-Coa Oxidase (EC 1.3.3.6), encoded by tbh:Tbon_09115 or rpt:Rpal_0885 or fre:Franean1_4497 or micc:AUP74_02052 or tmo:TMO_0697 or micc:AUP74_02726 or bme:BMEII0495 or micc:AUP74_02603.
- Palmitoyl-CoA + O2 -> (2E)-Hexadecenoyl-CoA + H2O2 in the cytosol. Acyl-Coa Oxidase (EC 1.3.3.6), encoded by tbh:Tbon_09115 or rpt:Rpal_0885 or fre:Franean1_4497 or micc:AUP74_02052 or tmo:TMO_0697 or micc:AUP74_02726 or bme:BMEII0495 or micc:AUP74_02603.
- Hexanoyl-CoA + O2 -> (2E)-Hexenoyl-CoA + H2O2 in the cytosol. Acyl-Coa Oxidase (EC 1.3.3.6), encoded by tbh:Tbon_09115 or rpt:Rpal_0885 or fre:Franean1_4497 or micc:AUP74_02052 or tmo:TMO_0697 or tfr:BR63_10710 or gps:C427_1949 or micc:AUP74_02726 or fnu:FN1424 or bme:BMEII0495 or micc:AUP74_02603 or dpr:Despr_1719.